DTTP biosynthesis in Halobacillus trueperi

Class: Pyrimidine metabolism. Proteins placed by automatic annotation (unreviewed entries).

Member: thymidylate synthase (EC 2.1.1.45). Genes: thyA (DYE48_08875, A0A3E0J9R2)
  dUMP + (6R)-5,10-methylene-5,6,7,8-tetrahydrofolate = 7,8-dihydrofolate + dTMP [RHEA:12104]
